Organism: Homo sapiens
Evidence: text mining, prediction, high-throughput screens or automatic expansion of pathway diagrams; not curated as such by hand

Text-mined or predicted regulation:
Transcription factors without a cited paper, each regulates transcription of [this gene product]: TAL1 [PAZAR, DoRothEA confidence D]

Target: EURL
Identifier: Q9NYK6
Protein name: Protein EURL homolog